Spinocerebellar ataxia - Phyllostomus discolor (pale spear-nosed bat)
KEGG pathway pdic05017
Organism: Phyllostomus discolor (pale spear-nosed bat) (Eukaryotes > Animals > Mammals > Chiroptera)
Projected from a reference pathway through KEGG orthologs, so not all of it need apply to this organism.
Class: Human Diseases > Neurodegenerative disease

[Interactions and regulation (reference wiring, genes placed by orthology)]
  L-Glutamate activates GRM1 and GRIA1/GRIA2/GRIA3.
  GRM1 activates GNAQ.
  GNAQ activates PLCB2 group (PLCB2, PLCB3, PLCB1, PLCB4).
  PLCB2 group activates Diacylglycerol and D-myo-Inositol 1,4,5-trisphosphate.
  D-myo-Inositol 1,4,5-trisphosphate activates ITPR1/ITPR2/ITPR3.
  Diacylglycerol activates PRKCA/PRKCB/PRKCG.
  PRKCA/PRKCB/PRKCG has lost its interaction with TRPC3.
  Calcium cation activates RYR1.
  ATXN2L/ATXN2/ATXN3 activates ITPR1/ITPR2/ITPR3.
  PDYN activates GRIN1 group (GRIN1, GRIN2A, GRIN2B, GRIN2C, GRIN2D, GRIN3A, GRIN3B).
  OMA1 activates OPA1.
  PRKCA/PRKCB/PRKCG inhibits TRPC3.
  SPTBN2 inhibits GRM1.
  ATXN3 indirectly inhibits the complex of PSMA6 group (PSMA6, PSMA2, PSMA4, PSMA7, PSMA8, PSMA5, PSMA1, PSMA3, PSMB6, PSMB7, PSMB3, PSMB2, PSMB5, PSMB1, PSMB4, 114505527 [PSMA3]) + PSMC2 group (PSMC2, PSMC1, PSMC4, PSMC6, PSMC3, PSMC5, PSMD2, PSMD1, PSMD3, PSMD9, PSMD12, PSMD11, PSMD6, PSMD7, PSMD13, PSMD4, PSMD14, PSMD8, ADRM1, SEM1).
  The complex of ERN1 + TRAF2 activates MAP3K5.
  MAP3K5 activates MAPK10/MAPK8/MAPK9.
  ATXN1L/ATXN1 inhibits KAT5.
  The complex of KAT5 + RORA has lost its interaction with ITPR1, ATP2A1/ATP2A2/ATP2A3, TRPC3, SLC1A6 and GRM1.
  AMBRA1 activates BECN1/BECN2 by phosphorylation.
  ATXN3 has lost its interaction with BECN1/BECN2.
  PUM1/PUM2 has lost its interaction with ATXN1L/ATXN1.
  MTOR inhibits ULK1/ULK2 by phosphorylation.
  PIK3C3 activates 1-Phosphatidyl-1D-myo-inositol 3-phosphate.
  1-Phosphatidyl-1D-myo-inositol 3-phosphate activates WIPI1/WIPI2.
  ATG2B/ATG2A binds WIPI1/WIPI2.
  TBP/TBPL2/TBPL1 has lost its interaction with XBP1 and MYOD1.
  TBP/TBPL2/TBPL1 inhibits RBPJ/RBPJL, SP1, GTF2B and NFYA.
  RELN activates VLDLR.
  VLDLR binds DAB1.
  DAB1 activates PIK3CA group (PIK3CA, PIK3CD, PIK3CB, PIK3R3, PIK3R1, PIK3R2).
  PIK3CA group activates AKT1/AKT2/AKT3.

[Genes]
  PIK3C3 (114506610): phosphatidylinositol 3-kinase catalytic subunit type 3 [K00914; EC 2.7.1.137]
  PIK3CA (114490993): LOW QUALITY PROTEIN: phosphatidylinositol 4,5-bisphosphate 3-kinase catalytic subunit alpha isoform [K00922; EC 2.7.1.153]
  PIK3CD (114497407): phosphatidylinositol 4,5-bisphosphate 3-kinase catalytic subunit delta isoform isoform X1 [K00922; EC 2.7.1.153]
  PIK3CB (114501452): phosphatidylinositol 4,5-bisphosphate 3-kinase catalytic subunit beta isoform isoform X1 [K00922; EC 2.7.1.153]
  PIK3R3 (114496100): phosphatidylinositol 3-kinase regulatory subunit gamma isoform X1 [K02649]
  PIK3R1 (114501063): phosphatidylinositol 3-kinase regulatory subunit alpha isoform X1 [K02649]
  PIK3R2 (114502559): phosphatidylinositol 3-kinase regulatory subunit beta [K02649]
  PRKCA (114502829): protein kinase C alpha type [K02677; EC 2.7.11.13]
  PSMA1 (114500020): proteasome subunit alpha type-1 [K02725; EC 3.4.25.1]
  PSMA2 (114507550): proteasome subunit alpha type-2 [K02726; EC 3.4.25.1]
  PSMA3 (114491622): proteasome subunit alpha type-3 [K02727; EC 3.4.25.1]
  114505527: proteasome subunit alpha type-3-like [K02727; EC 3.4.25.1]
  PSMA4 (114488508): proteasome subunit alpha type-4 [K02728; EC 3.4.25.1]
  PSMA5 (114489140): proteasome subunit alpha type-5 [K02729; EC 3.4.25.1]
  PSMA6 (114493048): proteasome subunit alpha type-6 [K02730; EC 3.4.25.1]
  PSMA7 (114506561): proteasome subunit alpha type-7 [K02731; EC 3.4.25.1]
  PSMA8 (114506804): proteasome subunit alpha-type 8 [K02731; EC 3.4.25.1]
  PSMB1 (114490100): proteasome subunit beta type-1 [K02732; EC 3.4.25.1]
  PSMB2 (114497628): proteasome subunit beta type-2 [K02734; EC 3.4.25.1]
  PSMB3 (114502709): proteasome subunit beta type-3 [K02735; EC 3.4.25.1]
  PSMB4 (114489061): proteasome subunit beta type-4 [K02736; EC 3.4.25.1]
  PSMB5 (114492638): proteasome subunit beta type-5 [K02737; EC 3.4.25.1]
  PSMB6 (114515030): proteasome subunit beta type-6 [K02738; EC 3.4.25.1]
  PSMB7 (114509150): proteasome subunit beta type-7 [K02739; EC 3.4.25.1]
  PSMD2 (114489393): 26S proteasome regulatory subunit N1 [K03028]
  PSMD4 (114488722): 26S proteasome regulatory subunit N10 [K03029]
  PSMD14 (114494286): 26S proteasome regulatory subunit N11 [K03030]
  PSMD8 (114511240): 26S proteasome regulatory subunit N12 [K03031]
  PSMD1 (114493885): 26S proteasome regulatory subunit N2 [K03032]
  PSMD3 (114503323): 26S proteasome regulatory subunit N3 [K03033]
  PSMD12 (114502740): 26S proteasome regulatory subunit N5 [K03035]
  PSMD11 (114502678): 26S proteasome regulatory subunit N6 [K03036]
  PSMD6 (114501684): 26S proteasome regulatory subunit N7 [K03037]
  PSMD7 (114488197): 26S proteasome regulatory subunit N8 [K03038]
  PSMD13 (114499639): 26S proteasome regulatory subunit N9 [K03039]
  PSMC2 (114507510): 26S proteasome regulatory subunit T1 [K03061]
  PSMC1 (114491789): 26S proteasome regulatory subunit T2 [K03062]
  PSMC4 (114511198): 26S proteasome regulatory subunit T3 [K03063]
  PSMC6 (114491696): 26S proteasome regulatory subunit T4 [K03064]
  PSMC3 (114499987): 26S proteasome regulatory subunit T5 [K03065]
  PSMC5 (114503310): 26S proteasome regulatory subunit T6 [K03066]
  TBP (114490099): TATA-box-binding protein [K03120]
  TBPL2 (114492168): TATA box-binding protein-like 2 [K03120]
  TBPL1 (114494396): TATA box-binding protein-like 1 [K03120]
  GTF2B (114497301): transcription initiation factor TFIIB [K03124]
  TRAF2 (114504307): TNF receptor-associated factor 2 [K03173; EC 2.3.2.27]
  CACNA1A (114502598): voltage-dependent P/Q-type calcium channel subunit alpha-1A isoform X1 [K04344]
  MAP3K5 (114494013): mitogen-activated protein kinase kinase kinase 5 isoform X2 [K04426; EC 2.7.11.25]
  MAPK10 (114492422): mitogen-activated protein kinase 10 isoform X1 [K04440; EC 2.7.11.24]
  MAPK8 (114496029): mitogen-activated protein kinase 8 [K04440; EC 2.7.11.24]
  MAPK9 (114509631): mitogen-activated protein kinase 9 isoform X2 [K04440; EC 2.7.11.24]
  AKT1 (114492688): RAC-alpha serine/threonine-protein kinase [K04456; EC 2.7.11.1]
  AKT2 (114510957): RAC-beta serine/threonine-protein kinase [K04456; EC 2.7.11.1]
  AKT3 (114512350): RAC-gamma serine/threonine-protein kinase [K04456; EC 2.7.11.1]
  GRM1 (114495128): metabotropic glutamate receptor 1 isoform X1 [K04603]
  GNAQ (114508313): LOW QUALITY PROTEIN: guanine nucleotide-binding protein G(q) subunit alpha [K04634]
  SP1 (114513239): transcription factor Sp1 [K04684]
  KCNC3 (114511727): potassium voltage-gated channel Shaw-related subfamily C member 3 [K04889]
  KCND3 (114489247): potassium voltage-gated channel Shal-related subfamily D member 3 [K04893]
  ITPR1 (114501461): LOW QUALITY PROTEIN: inositol 1,4,5-trisphosphate receptor type 1 [K04958]
  ITPR2 (114513086): inositol 1,4,5-trisphosphate receptor type 2 isoform X1 [K04959]
  ITPR3 (114493819): inositol 1,4,5-trisphosphate receptor type 3 isoform X2 [K04960]
  RYR1 (114510907): ryanodine receptor 1 isoform X4 [K04961]
  TRPC3 (114503037): transient receptor potential cation channel subfamily C member 3 [K04966]
  GRIA1 (114509227): glutamate receptor 1 [K05197]
  GRIA2 (114502356): glutamate receptor 2 [K05198]
  GRIA3 (114504929): glutamate receptor 3 [K05199]
  GRIN1 (114500715): glutamate receptor ionotropic, NMDA 1 isoform X2 [K05208]
  GRIN2A (114503314): glutamate receptor ionotropic, NMDA 2A [K05209]
  GRIN2B (114514185): glutamate receptor ionotropic, NMDA 2B [K05210]
  GRIN2C (114503958): glutamate receptor ionotropic, NMDA 2C isoform X1 [K05211]
  GRIN2D (114511731): glutamate receptor ionotropic, NMDA 2D [K05212]
  GRIN3A (114512233): glutamate receptor ionotropic, NMDA 3A isoform X1 [K05213]
  GRIN3B (114503607): glutamate receptor ionotropic, NMDA 3B [K05214]
  SLC1A6 (114503929): solute carrier family 1 (high affinity glutamate/aspartate transporter), member 6 [K05617]
  ATP2A1 (114491123): sarcoplasmic/endoplasmic reticulum calcium ATPase 1 isoform X1 [K05853; EC 7.2.2.10]
  ATP2A2 (114509974): sarcoplasmic/endoplasmic reticulum calcium ATPase 2 isoform X1 [K05853; EC 7.2.2.10]
  ATP2A3 (114514989): sarcoplasmic/endoplasmic reticulum calcium ATPase 3 isoform X1 [K05853; EC 7.2.2.10]
  PLCB2 (114492321): 1-phosphatidylinositol 4,5-bisphosphate phosphodiesterase beta-2 [K05858; EC 3.1.4.11]
  PLCB3 (114499423): 1-phosphatidylinositol 4,5-bisphosphate phosphodiesterase beta-3 [K05858; EC 3.1.4.11]
  PLCB1 (114506463): 1-phosphatidylinositol 4,5-bisphosphate phosphodiesterase beta-1 isoform X1 [K05858; EC 3.1.4.11]
  PLCB4 (114506992): 1-phosphatidylinositol 4,5-bisphosphate phosphodiesterase beta-4 isoform X2 [K05858; EC 3.1.4.11]
  VDAC1 (114509433): voltage-dependent anion-selective channel protein 1 [K05862]
  114489892: solute carrier family 25 (mitochondrial adenine nucleotide translocator), member 4/5/6/31 [K05863]
  SLC25A31 (114503154): ADP/ATP translocase 4 [K05863]
  SLC25A5 (114504719): ADP/ATP translocase 2 [K05863]
  114508039: solute carrier family 25 (mitochondrial adenine nucleotide translocator), member 4/5/6/31 [K05863]
  SLC25A4 (114508763): ADP/ATP translocase 1 [K05863]
  RBPJ (114491647): recombining binding protein suppressor of hairless isoform X2 [K06053]
  RBPJL (114506762): recombining binding protein suppressor of hairless-like protein [K06053]
  RELN (114507521): reelin isoform X2 [K06249; EC 3.4.21.-]
  ADRM1 (114506357): 26S proteasome regulatory subunit N13 [K06691]
  PSMD9 (114509750): 26S proteasome regulatory subunit N4 [K06693]
  MTOR (114496034): serine/threonine-protein kinase mTOR [K07203; EC 2.7.11.1]
  NFYA (114494484): nuclear transcription factor Y subunit alpha isoform X1 [K08064]
  ULK2 (114515150): serine/threonine-protein kinase ULK2 isoform X1 [K08269; EC 2.7.11.1]
  ATG13 (114499357): autophagy-related protein 13 [K08331]
  PIK3R4 (114501456): phosphoinositide 3-kinase regulatory subunit 4 [K08333; EC 2.7.11.1]
  BECN1 (114502486): beclin [K08334]
  BECN2 (114512273): beclin [K08334]
  RORA (114493454): nuclear receptor ROR-alpha isoform X3 [K08532]
  114499664: cytochrome c-like [K08738]
  114506519: cytochrome c-like [K08738]
  114506811: cytochrome c-like [K08738]
  114508100: cytochrome c [K08738]
  ERN1 (114503814): serine/threonine-protein kinase/endoribonuclease IRE1 isoform X1 [K08852; EC 2.7.11.1, 3.1.26.-]
  AFG3L2 (114506398): AFG3 family protein [K08956; EC 3.4.24.-]
  XBP1 (114509452): LOW QUALITY PROTEIN: X-box-binding protein 1 [K09027]
  MYOD1 (114500521): myoblast determination protein 1 [K09064]
  PPIF (114496644): peptidyl-prolyl cis-trans isomerase F, mitochondrial isoform X1 [K09565; EC 5.2.1.8]
  SEM1 (114507713): 26S proteasome complex subunit SEM1 [K10881]
  KAT5 (114499743): histone acetyltransferase KAT5 isoform X1 [K11304; EC 2.3.1.48]
  ATXN3 (114492277): ataxin-3 [K11863; EC 3.4.22.-]
  NOP56 (114506212): nucleolar protein 56 [K14564]
  114491433: voltage-dependent anion channel protein 2 [K15040]
  VDAC2 (114496446): voltage-dependent anion-selective channel protein 2 [K15040]
  VDAC3 (114508533): voltage-dependent anion-selective channel protein 3 isoform X1 [K15041]
  PDYN (114505950): proenkephalin B (prodynorphin) [K15840]
  OPA1 (114489221): dynamin-like 120 kDa protein, mitochondrial [K17079; EC 3.6.5.5]
  RB1CC1 (114501526): RB1-inducible coiled-coil protein 1 [K17589]
  TWNK (114497287): twinkle protein, mitochondrial [K17680; EC 5.6.2.3]
  ATG14 (114492675): beclin 1-associated autophagy-related key regulator [K17889]
  ATG2B (114492244): autophagy-related protein 2 [K17906]
  ATG2A (114499537): autophagy-related protein 2 [K17906]
  WIPI1 (114503190): autophagy-related protein 18 [K17908]
  WIPI2 (114509148): autophagy-related protein 18 [K17908]
  PUM1 (114497185): pumilio RNA-binding family [K17943]
  PUM2 (114499792): pumilio RNA-binding family [K17943]
  AMBRA1 (114499714): activating molecule in BECN1-regulated autophagy protein 1 [K17985]
  114513663: ataxin-10 [K19323]
  BEAN1 (114488444): protein BEAN1 [K19324]
  PRKCB (114494685): LOW QUALITY PROTEIN: protein kinase C beta type [K19662; EC 2.7.11.13]
  PRKCG (114511158): protein kinase C gamma type [K19663; EC 2.7.11.13]
  ATG101 (114513776): autophagy-related protein 101 [K19730]
  VLDLR (114497200): very low-density lipoprotein receptor [K20053]
  DAB1 (114496785): disabled homolog 1 [K20054]
  CIC (114511605): protein capicua homolog isoform X1 [K20225]
  MCU (114496429): calcium uniporter protein, mitochondrial isoform X1 [K20858]
  NRBF2 (114497459): nuclear receptor-binding factor 2 [K21246]
  ULK1 (114489729): serine/threonine-protein kinase ULK1 isoform X1 [K21357; EC 2.7.11.1]
  OMA1 (114496599): metalloendopeptidase OMA1, mitochondrial [K23010; EC 3.4.24.-]
  ATXN1L (114488292): ataxin-1 [K23616]
  ATXN1 (114496637): ataxin-1 [K23616]
  ATXN2L (114496475): ataxin-2-like protein isoform X1 [K23625]
  ATXN2 (114509126): ataxin-2 isoform X3 [K23625]
  FGF14 (114508684): fibroblast growth factor 14 [K23920]
  SPTBN2 (114498560): spectrin beta, non-erythrocytic 2 [K23932]
